Protein homeostasis > ubiquitin-proteasome system > ubiquitin-fold protein conjugation > ubiquitin conjugation (ubiquitylation) > ubiquitin-activating E1 protein (UBA)
Sequoiadendron giganteum, MapMan bin assignment (PLAZA 5.0)

Identifier: 19.2.2.1.2
Parent bin: Protein homeostasis > ubiquitin-proteasome system > ubiquitin-fold protein conjugation > ubiquitin conjugation (ubiquitylation)

Genes assigned to this bin (3):
- SEGI_03624
- SEGI_09602
- SEGI_37684
